Glycine biosynthesis in Niallia taxi

Class: Amino-acid biosynthesis. Proteins placed by automatic annotation (unreviewed entries).

Sub-pathway: glycine from L-serine
Step 1 of 1: glycine hydroxymethyltransferase (EC 2.1.2.1). Genes: glyA (EM808_14965, A0A437K9Y5)
  (6R)-5,10-methylene-5,6,7,8-tetrahydrofolate + glycine + H2O = (6S)-5,6,7,8-tetrahydrofolate + L-serine [RHEA:15481]
